Organism: Adlercreutzia caecimuris B7. Proteins placed by automatic annotation (unreviewed entries).

Sub-pathway: (S)-tetrahydrodipicolinate from L-aspartate
Step 1 of 4: aspartate kinase (EC 2.7.2.4). Genes: C811_01044 (R9KW71)
  L-aspartate + ATP = 4-phospho-L-aspartate + ADP [RHEA:23776]
Step 2 of 4: aspartate-semialdehyde dehydrogenase (EC 1.2.1.11). Genes: asd (C811_01043, R9KVP5)
  L-aspartate 4-semialdehyde + phosphate + NADP(+) = 4-phospho-L-aspartate + NADPH + H(+) [RHEA:24284]
Step 3 of 4: 4-hydroxy-tetrahydrodipicolinate synthase (EC 4.3.3.7). Genes: dapA (C811_00622, R9L2B4)
  L-aspartate 4-semialdehyde + pyruvate = (2S,4S)-4-hydroxy-2,3,4,5-tetrahydrodipicolinate + H2O + H(+) [RHEA:34171]
Step 4 of 4: 4-hydroxy-tetrahydrodipicolinate reductase (EC 1.17.1.8). Genes: dapB (C811_00623, R9LA22)
  (S)-2,3,4,5-tetrahydrodipicolinate + NADP(+) + H2O = (2S,4S)-4-hydroxy-2,3,4,5-tetrahydrodipicolinate + NADPH + H(+) [RHEA:35331]
  (S)-2,3,4,5-tetrahydrodipicolinate + NAD(+) + H2O = (2S,4S)-4-hydroxy-2,3,4,5-tetrahydrodipicolinate + NADH + H(+) [RHEA:35323]

Sub-pathway: DL-2,6-diaminopimelate from (S)-tetrahydrodipicolinate
Step 1 of 1: diaminopimelate dehydrogenase (EC 1.4.1.16). Genes: C811_02434 (R9KTU1)
  meso-2,6-diaminopimelate + NADP(+) + H2O = (S)-2-amino-6-oxoheptanedioate + NH4(+) + NADPH + H(+) [RHEA:13561]

Sub-pathway: LL-2,6-diaminopimelate from (S)-tetrahydrodipicolinate (aminotransferase route)
Step 1 of 1: LL-diaminopimelate aminotransferase (EC 2.6.1.83). Genes: C811_00519 (R9L1R6)
  (2S,6S)-2,6-diaminopimelate + 2-oxoglutarate = (S)-2,3,4,5-tetrahydrodipicolinate + L-glutamate + H2O + H(+) [RHEA:23988]

Sub-pathway: DL-2,6-diaminopimelate from LL-2,6-diaminopimelate
Step 1 of 1: diaminopimelate epimerase (EC 5.1.1.7). Genes: dapF (C811_00520, R9L0Z1)
  (2S,6S)-2,6-diaminopimelate = meso-2,6-diaminopimelate [RHEA:15393]

Sub-pathway: L-lysine from DL-2,6-diaminopimelate
Step 1 of 1: diaminopimelate decarboxylase (EC 4.1.1.20). Genes: lysA (C811_01593, R9KXQ3)
  meso-2,6-diaminopimelate + H(+) = L-lysine + CO2 [RHEA:15101]

Pathway: L-lysine biosynthesis via DAP pathway (amino-acid biosynthesis) in Adlercreutzia caecimuris B7.
